Organism: Thalassovita litoralis. Proteins placed by automatic annotation (unreviewed entries).

Sub-pathway: IMP from hypoxanthine
Step 1 of 1: hypoxanthine phosphoribosyltransferase (EC 2.4.2.8). Genes: SAMN06265173_10498 (A0A521BTK9)
  IMP + diphosphate = hypoxanthine + 5-phospho-alpha-D-ribose 1-diphosphate [RHEA:17973]
  GMP + diphosphate = guanine + 5-phospho-alpha-D-ribose 1-diphosphate [RHEA:25424]

Pathway: IMP biosynthesis via salvage pathway (purine metabolism) in Thalassovita litoralis.
